A KEGG organism pathway
Organism: Streptomyces decoyicus (Prokaryotes > Bacteria > Actinomycetota > Streptomyces)
Derived from the reference map by orthology, which does not show that the pathway is active here.

Genes:
* rpoB (K7C20_16680): DNA-directed RNA polymerase subunit beta [K03043; EC 2.7.7.6]
* K7C20_16675: DNA-directed RNA polymerase subunit beta' [K03046; EC 2.7.7.6]
* K7C20_16500: DNA-directed RNA polymerase subunit alpha [K03040; EC 2.7.7.6]
* rpoZ (K7C20_06140): DNA-directed RNA polymerase subunit omega [K03060; EC 2.7.7.6]

This pathway is RNA polymerase - Streptomyces decoyicus.
KEGG pathway sdw03020
Class: Genetic Information Processing > Transcription
